Malonyl-CoA biosynthesis in Gaeumannomyces tritici R3-111a-1

Class: Lipid metabolism. Proteins placed by automatic annotation (unreviewed entries).

Sub-pathway: malonyl-CoA from acetyl-CoA
Step 1 of 1: biotin carboxylase (EC 6.3.4.14); acetyl-CoA carboxylase (EC 6.4.1.2). Genes: 20354415 (J3PKA7)
  N(6)-biotinyl-L-lysyl-[protein] + hydrogencarbonate + ATP = N(6)-carboxybiotinyl-L-lysyl-[protein] + ADP + phosphate + H(+) [RHEA:13501]
  hydrogencarbonate + acetyl-CoA + ATP = malonyl-CoA + ADP + phosphate + H(+) [RHEA:11308]
